Pathway: Peroxisome - Rhizobium bangladeshense
KEGG pathway rban04146
Organism: Rhizobium bangladeshense (Prokaryotes > Bacteria > Alphaproteobacteria > Rhizobium)
Genes are placed on KEGG's reference pathway by orthology. The organism may not use every step.
Only part of this genome's gene assignments is listed here.
Class: Cellular Processes > Transport and catabolism

Peroxisomes are essential organelles that play a key role in redox signalling and lipid homeostasis. They contribute to many crucial metabolic processes such as fatty acid oxidation, biosynthesis of ether lipids and free radical detoxification. The biogenesis of peroxisomes starts with the early peroxins PEX3, PEX16 and PEX19 and proceeds via several steps. The import of membrane proteins into peroxisomes needs PEX19 for recognition, targeting and insertion via docking at PEX3. Matrix proteins in the cytosol are recognized by peroxisomal targeting signals (PTS) and transported to the docking complex at the peroxisomal membrane. Peroxisomes' deficiencies lead to severe and often fatal inherited peroxisomal disorders (PD). PDs are usually classified in two groups. The first group is disorders of peroxisome biogenesis which include Zellweger syndrome, and the second group is single peroxisomal enzyme deficiencies.

Genes
* J2J98_11620: NADP-dependent isocitrate dehydrogenase [K00031; EC 1.1.1.42]
* J2J98_27000: NADP-dependent isocitrate dehydrogenase [K00031; EC 1.1.1.42]
* J2J98_04510: malonyl-CoA decarboxylase [K01578; EC 4.1.1.9]
* J2J98_02330: long-chain fatty acid--CoA ligase [K01897; EC 6.2.1.3]
* nudC (J2J98_00655): NAD(+) diphosphatase [K03426; EC 3.6.1.22]
* J2J98_06015: superoxide dismutase [K04564; EC 1.15.1.1]
* J2J98_24840: superoxide dismutase [K04564; EC 1.15.1.1]
* J2J98_07000: superoxide dismutase family protein [K04565; EC 1.15.1.1]
